NAD(+) biosynthesis in Acidianus brierleyi

Class: Cofactor biosynthesis. Proteins placed by automatic annotation (unreviewed entries).

Sub-pathway: NAD(+) from deamido-NAD(+) (ammonia route)
Step 1 of 1: NAD(+) synthase (EC 6.3.1.5). Genes: nadE (DFR85_01525, A0A2U9IBS8)
  deamido-NAD(+) + NH4(+) + ATP = AMP + diphosphate + NAD(+) + H(+) [RHEA:21188]

Sub-pathway: NAD(+) from nicotinamide D-ribonucleotide
Step 1 of 1: nicotinamide-nucleotide adenylyltransferase (EC 2.7.7.1). Genes: DFR85_07590 (A0A2U9IEP8), DFR85_13535 (A0A2U9IHE0), DFR85_14840 (A0A2U9IIA2)
  beta-nicotinamide D-ribonucleotide + ATP + H(+) = diphosphate + NAD(+) [RHEA:21360]

Sub-pathway: iminoaspartate from L-aspartate (oxidase route)
Step 1 of 1: L-aspartate oxidase (EC 1.4.3.16). Genes: nadB (DFR85_00945, A0A2U9IBJ2)
  L-aspartate + O2 = iminosuccinate + H2O2 [RHEA:25876]

Sub-pathway: nicotinate D-ribonucleotide from nicotinate
Step 1 of 1: nicotinate phosphoribosyltransferase (EC 6.3.4.21). Genes: DFR85_10115 (A0A2U9IFR9)
  5-phospho-alpha-D-ribose 1-diphosphate + nicotinate + ATP + H2O = nicotinate beta-D-ribonucleotide + ADP + phosphate + diphosphate [RHEA:36163]

Sub-pathway: quinolinate from iminoaspartate
Step 1 of 1: quinolinate synthase (EC 2.5.1.72). Genes: nadA (DFR85_01435, A0A2U9IBT2)
  iminosuccinate + dihydroxyacetone phosphate = quinolinate + phosphate + 2 H2O + H(+) [RHEA:25888]
